EMBL GEMs Salisaeta longa DSM 21114: Tyrosine metabolism
Organism: Salisaeta longa DSM 21114
6 reactions and 4 genes.
The model file names no subsystems; reactions are grouped by the subsystem or pathway that their identifiers have in BiGG, VMH, KEGG or MetaCyc, so a group may be only a fragment of its pathway.

1. 4 Hydroxyphenylpyruvateoxygen oxidoreductase (34HPPOR), EC 1.13.11.27
   3-(4-Hydroxyphenyl)pyruvate + O2 -> CO2 + Homogentisate  (cytosol)
   Genes: WP_022836789.1

2. Homogentisateoxygen 1 2 oxidoreductase  decyclizing (HGNTOR), EC 1.13.11.5
   O2 + Homogentisate -> H+ + 4 Maleylacetoacetate  (cytosol)

3. Maleylacetoacetate isomerase (MACACI), EC 5.2.1.2
   4 Maleylacetoacetate -> 4 Fumarylacetoacetate  (cytosol)

4. Fumarylacetoacetase (FUMAC), EC 3.7.1.2
   H2O + 4 Fumarylacetoacetate -> Acetoacetate + Fumarate + H+  (cytosol)
   Genes: WP_022836029.1

5. 2-hydroxyhepta-2,4-diene-1,7-dioate isomerase (HHDDI)
   2-Hydroxyhepta-2-4-dienedioate <-> 2-Oxohept-3-ene-1,7-dioate  (cytosol)
   Genes: WP_022836153.1

6. 2-oxo-hept-3-ene-1,7-dioate hydratase (OHEDH), EC 4.2.1.-
   H2O + 2-Oxohept-3-ene-1,7-dioate -> 2,4-Dihydroxyhept-2-enedioate  (cytosol)
   Genes: WP_022835725.1

Genes: WP_022836789.1, WP_022836029.1, WP_022836153.1, WP_022835725.1